Methionine biosynthesis in Clostridium innocuum ATCC 14501

Genome GCF_012317185.1 (Erysipelotrichia); 7 of 10 orthologous groups present.

- ThrA, Homoserine dehydrogenase (COG0460; EC 1.1.1.3): G4D54_RS18060 (WP_002607736.1, 393 aa)
- MetA, Homoserine O-succinyltransferase (COG1897; EC 2.3.1.46): G4D54_RS12415 (WP_002611466.1, 317 aa)
- MetC, Cystathionine gamma-synthase (COG0626; EC 2.5.1.48): G4D54_RS06680 (WP_002608220.1, 388 aa)
- MET17, O-acetylhomoserine sulfhydrylase (COG2873; EC 2.5.1.49): G4D54_RS12420 (WP_002611467.1, 421 aa), G4D54_RS13490 (WP_002610518.1, 432 aa)
- MetH1, Methionine synthase I (cobalamin-dependent), methyltransferase domain (COG0646; EC 2.1.1.13): G4D54_RS17700 (WP_002607615.1, 786 aa), G4D54_RS23720 (WP_002607614.1, 316 aa)
- MetH2, Methionine synthase I, cobalamin-binding domain (COG1410; EC 2.1.1.13): G4D54_RS17700 (WP_002607615.1, 786 aa)
- MetK, S-adenosylmethionine synthetase (COG0192; EC 2.5.1.6): G4D54_RS00985 (WP_002606860.1, 365 aa), G4D54_RS22935 (WP_002606648.1, 391 aa)
Not found in this genome: MET2 (COG2021), MetE (COG0620), MetK2 (COG1812)
